Regulation of cytoskeletal remodeling and cell spreading by IPP complex components

Organism: Mus musculus
Source: Reactome R-MMU-446388

Inferred computationally, by protein orthology, from the curated human pathway; names of forms and residue numbers follow that pathway's proteins.

PMID: 15246679

Parent pathway: Cell-extracellular matrix interactions

Steps (the source gives no order):

Reaction 1: PARVA associates with Paxillin
Inputs: PXN [plasma membrane] + PARVA [cytosol]
Outputs: PARVA:Paxillin [plasma membrane]
Where:
  PARVA:Paxillin = complex of PXN, PARVA
PMID: 18508764, 18940607

Reaction 2: Rsu-1 interacts with Pinch1
Inputs: RSU1 + LIMS1
Outputs: Rsu-1:Pinch1 complex
Location: cytosol
Where:
  Rsu-1:Pinch1 complex = complex of RSU1, LIMS1
PMID: 18436335, 15596544

Reaction 3: PARVB interacts with Alpha-actinin
Inputs: PARVB + ACTN1
Outputs: PARVB:alpha actinin
Location: cytosol
Where:
  PARVB:alpha actinin = complex of PARVB, ACTN1
PMID: 15159419

Reaction 4: PARVB/Affixin interacts with alpha PIX
Inputs: Arhgef6 + PARVB
Outputs: ParvB/Affixin:Alpha-Pix
Location: cytosol
Where:
  ParvB/Affixin:Alpha-Pix = complex of Arhgef6, PARVB
PMID: 15005707, 12499396, 16314921

Reaction 5: Association of PARVA with TESK1
Inputs: TESK1 + PARVA
Outputs: PARVA:TESK1
Location: cytosol
Where:
  PARVA:TESK1 = complex of TESK1, PARVA
PMID: 15817463, 15584898, 12027893, 11555644

Genes (8): Actn1, Arhgef6, Lims1, Parva, Parvb, Pxn, Rsu1, Tesk1